Organism: Mus musculus (translated from human by orthology)
Evidence: text mining, prediction, high-throughput screens or automatic expansion of pathway diagrams; not curated as such by hand

Text-mined or predicted regulation:
- [this gene product] induces transcription of [this gene product] [ExTRI; PMID 18655774, 20025940]
- Transcription factors without a cited paper, each regulates transcription of [this gene product]: E2f4, Egr1, Ets1, Foxa1, Foxp1, Tfap2c [PAZAR, DoRothEA confidence D]

Target: Plagl2
Identifier: Q925T4